A KEGG organism pathway
Organism: Drosophila simulans (Eukaryotes > Animals > Insects > Diptera)
The steps and any description are KEGG's general ones. This genome's genes are matched to them by orthology.

[Genes]
Dsim_GD21332 (Dsimw501_GD21332): uncharacterized protein, isoform C [K03122]
Dsim_GD24638 (Dsimw501_GD24638): uncharacterized protein [K03123]
Dsim_GD18345 (Dsimw501_GD18345): uncharacterized protein [K03123]
Dsim_GD23702 (Dsimw501_GD23702): uncharacterized protein [K03124]
Dsim_GD27042 (Dsimw501_GD27042): uncharacterized protein, isoform A [K03120]
Dsim_GD25175 (Dsimw501_GD25175): uncharacterized protein [K03120]
Dsim_GD23502 (Dsimw501_GD23502): uncharacterized protein [K03120]
Dsim_GD19886 (Dsimw501_GD19886): uncharacterized protein, isoform A [K03125; EC 2.3.1.48, 2.7.11.1]
Dsim_GD12884 (Dsimw501_GD12884): uncharacterized protein [K03128]
Dsim_GD19957 (Dsimw501_GD19957): uncharacterized protein [K03132]
Dsim_GD27320 (Dsimw501_GD27320): uncharacterized protein [K14649]
Dsim_GD12120 (Dsimw501_GD12120): uncharacterized protein [K14649]
Dsim_GD15475 (Dsimw501_GD15475): uncharacterized protein, isoform C [K14650]
Dsim_GD22805 (Dsimw501_GD22805): uncharacterized protein [K03134]
Dsim_GD23181 (Dsimw501_GD23181): uncharacterized protein [K03134]
Dsim_GD25948 (Dsimw501_GD25948): uncharacterized protein [K03130]
Dsim_GD18395 (Dsimw501_GD18395): uncharacterized protein [K03130]
Dsim_GD12864 (Dsimw501_GD12864): uncharacterized protein [K03130]
Dsim_GD28808 (Dsimw501_GD28808): uncharacterized protein, isoform G [K03129]
Dsim_GD22694 (Dsimw501_GD22694): uncharacterized protein [K03126]
Dsim_GD20646 (Dsimw501_GD20646): uncharacterized protein, isoform B [K03126]
Dsim_GD19609 (Dsimw501_GD19609): uncharacterized protein, isoform A [K03131]
Dsim_GD14815 (Dsimw501_GD14815): uncharacterized protein, isoform A [K03131]
Dsim_GD17368 (Dsimw501_GD17368): uncharacterized protein [K03133]
Dsim_GD22339 (Dsimw501_GD22339): uncharacterized protein [K03135]
Dsim_GD11962 (Dsimw501_GD11962): uncharacterized protein [K03127]
Dsim_GD18777 (Dsimw501_GD18777): uncharacterized protein [K14651]
Dsim_GD14320 (Dsimw501_GD14320): uncharacterized protein [K03136]
Dsim_GD13833 (Dsimw501_GD13833): uncharacterized protein, isoform A [K03137]
Dsim_GD19872 (Dsimw501_GD19872): uncharacterized protein [K03138]
Dsim_GD20705 (Dsimw501_GD20705): uncharacterized protein [K03139; EC 5.6.2.-]
Dsim_GD11042 (Dsimw501_GD11042): uncharacterized protein, isoform A [K03141]
Dsim_GD15058 (Dsimw501_GD15058): uncharacterized protein [K03142]
Dsim_GD22925 (Dsimw501_GD22925): uncharacterized protein [K03143]
Dsim_GD12553 (Dsimw501_GD12553): uncharacterized protein [K03144]
Dsim_GD14248 (Dsimw501_GD14248): uncharacterized protein [K10843; EC 5.6.2.4]
Dsim_GD11571 (Dsimw501_GD11571): uncharacterized protein [K10844; EC 5.6.2.3]
Dsim_GD11985 (Dsimw501_GD11985): uncharacterized protein [K10845]
Dsim_GD24595 (Dsimw501_GD24595): uncharacterized protein [K02202; EC 2.7.11.22, 2.7.11.23]
Dsim_GD25961 (Dsimw501_GD25961): uncharacterized protein [K10842]
Dsim_GD15002 (Dsimw501_GD15002): uncharacterized protein [K06634]

Name of this pathway: Basal transcription factors - Drosophila simulans
KEGG pathway dsi03022
Class: Genetic Information Processing > Transcription
